Purine nucleoside salvage in Anoxybacillus thermarum

Class: Purine metabolism. Proteins placed by automatic annotation (unreviewed entries).

Member: purine-nucleoside phosphorylase (EC 2.4.2.1). Genes: LH47_01505 (A0A0D0RRX6)
  a purine 2'-deoxy-D-ribonucleoside + phosphate = a purine nucleobase + 2-deoxy-alpha-D-ribose 1-phosphate [RHEA:36431]
